Exchange and demand reactions in Halanaerobium congolense WG6
Subsystem of EMBL GEMs Halanaerobium congolense WG6, a genome-scale metabolic model of Halanaerobium congolense WG6. It holds 146 reactions.

Boundary reactions, extracellular space, both ways: (R)-Propane-1,2-diol; (S)-Propane-1,2-diol; D-Glucose; H2O; 1,3-Propanediol; Meso-2,6-Diaminoheptanedioate; H+; L-Leucine; 3'-AMP; 3'-cmp; 3'-GMP; 3-Methylbutanoic acid; 3'-UMP; L-Alanine; Chloride; 6-Phospho-D-gluconate; Dextrin; L-Arabinose; L Arabinitol; Acetoacetate; Acetaldehyde; N-Acetyl-D-glucosamine; Acetate; Choline; Phosphate; Ammonium; Adenine; L-Malate; D-Alanyl-D-alanine; D-Alanine; Glycine; L-Serine; L-Threonine; L-Arginine; Cys-Gly; Maltose; Maltotriose; Starch n=1200 repeat units (300 repeat units amylose, 900 repeat units amylopectin, corresponds to potatoe starch); Amylose (n=300 repeat units, alpha-1,4-glc); Fe3+; L-Lysine; Potassium; L-Proline; Cellobiose; Methanol; Alpha Methyl D glucoside; Beta Methylglucoside; Butanol; Butanesulfonate; Butyrate (n-C4:0); Benzoate; Calcium; N,N'-diacetylchitobiose; Citrate; Magnesium; Mn2+; Co2+; Zinc; Succinate; Formate; CO2; Cu2+; O2; L-Glutamate; Deoxyribose; D-Serine; Phosphoethanolamine KDO(2)-lipid (A); D-Galacturonate; Ethanolamine; Ethanesulfonate; Ethanol; H2; Fe2+; Enterochelin; Fe-enterobactin; Folate; D-Fructose; Fumarate; D-Galactonate; Galactitol; D-Glucosamine; D-Gluconate; D-Glucuronate; Glycerol 3-phosphate; Glycine betaine; Glycolate; Glycogen (n=1500 repeat units) (glc alpha 1,4/6 glc); Glycerol; 4-Amino-4-deoxy-L-arabinose modified core oligosaccharide lipid A (G. metallireducens, variant 1); 4-Amino-4-deoxy-L-arabinose modified core oligosaccharide lipid A (G. metallireducens, variant 2); Guanine; Hydrogen sulfide; Protoheme; L-Histidine; 4-Hydroxyphenylacetate; Hypoxanthine; Taurine; L-Isoleucine; Isethionic acid; KDO(2)-lipid IV(A); L-Cysteate; Lipoate; L-Lactate; Maltoheptaose; D-Mannose; Two linked disacharide pentapeptide murein units (uncrosslinked, middle of chain); Two disacharide linked murein units, pentapeptide crosslinked tetrapeptide (A2pm->D-ala) (middle of chain); Three disacharide linked murein units (pentapeptide crosslinked tetrapeptide (A2pm->D-ala) tetrapeptide corsslinked tetrapeptide (A2pm->D-ala)) (middle of chain); Two disacharide linked murein units, tetrapeptide corsslinked tetrapeptide (A2pm->D-ala) (middle of chain); Three disacharide linked murein units (tetrapeptide crosslinked tetrapeptide (A2pm->D-ala) & tetrapeptide corsslinked tetrapeptide (A2pm->D-ala)) (middle of chain); Two linked disacharide pentapeptide and tetrapeptide murein units (uncrosslinked, middle of chain); Two linked disacharide tetrapeptide murein units (uncrosslinked, middle of chain); Two linked disacharide tetrapeptide and tripeptide murein units (uncrosslinked, middle of chain); Two linked disacharide pentapeptide and tripeptide murein units (uncrosslinked, middle of chain); Melibiose; L-Methionine; Undecaprenyl diphosphate; Methanesulfonate; Nitrous oxide; Nitrite; Nitrate; Nitric oxide; Phenylacetic acid; (R)-Pantothenate; Propionate (n-C3:0); Pullulan (n=1200 repeat units, alpha-1,4 and alph-1,6 bounds); Pyruvate; Sulfate; L-Tryptophan; L-Valine; Raffinose; Spermidine; Urea; D-Ribose; Sulfur; Sulfoacetate; Toluene; Trehalose; Undecaprenyl phosphate; Uracil; Xanthine.
Boundary reactions, cytosol, leaves the system: 4-Hydroxy-benzyl alcohol; 5'-deoxyribose; Aminoacetaldehyde; Lipoate (protein bound); Siroheme.